Galactose metabolism - Salvia hispanica (chia)
KEGG pathway shis00052
Organism: Salvia hispanica (chia) (Eukaryotes > Plants > Eudicots > Mint family)
Projected from a reference pathway through KEGG orthologs, so not all of it need apply to this organism.
Class: Metabolism > Carbohydrate metabolism

[Galactose degradation, Leloir pathway, galactose => alpha-D-glucose-1P (module M00632, partly present)]
1. D-Galactose <=> alpha-D-Galactose (R10619, EC 5.1.3.3). Catalysed by aldose 1-epimerase: 125186739, 125196415, 125198555, 125198602, 125215622.
2. alpha-D-Galactose => alpha-D-Galactose 1-phosphate. Reaction R01092. No gene is listed for this step.
3. alpha-D-Galactose 1-phosphate + UDP-glucose <=> UDP-alpha-D-galactose + D-Glucose 1-phosphate. UDP-glucose + alpha-D-Galactose 1-phosphate <=> D-Glucose 1-phosphate + UDP-alpha-D-galactose (R00955, EC 2.7.7.12). Catalysed by UDPglucose--hexose-1-phosphate uridylyltransferase: 125206545.
4. UDP-alpha-D-galactose <=> UDP-glucose. UDP-glucose <=> UDP-alpha-D-galactose (R00291, EC 5.1.3.2). Catalysed by UDP-glucose 4-epimerase: 125218281, UGE2 (125213501), 125213981, 125214864, 125215416.

[Further reactions]
D-Tagatose 6-phosphate <=> D-Tagatose 1,6-bisphosphate. D-Tagatose 6-phosphate + ATP <=> D-Tagatose 1,6-bisphosphate + ADP (R03236, EC 2.7.1.11). Catalysed by 6-phosphofructokinase 1: 125186914, PFK2 (125187786), PFK4 (125208572), 125196685, 125211493, 125202846, PFK6 (125214683), 125215326.
D-Tagatose 6-phosphate <=> D-Tagatose 1,6-bisphosphate. CTP + D-Tagatose 6-phosphate <=> CDP + D-Tagatose 1,6-bisphosphate (R03237, EC 2.7.1.11). Catalysed by 6-phosphofructokinase 1: 125186914, PFK2, PFK4, 125196685, 125211493, 125202846, PFK6, 125215326.
D-Tagatose 6-phosphate <=> D-Tagatose 1,6-bisphosphate. UTP + D-Tagatose 6-phosphate <=> UDP + D-Tagatose 1,6-bisphosphate (R03238, EC 2.7.1.11). Catalysed by 6-phosphofructokinase 1: 125186914, PFK2, PFK4, 125196685, 125211493, 125202846, PFK6, 125215326.
D-Tagatose 6-phosphate <=> D-Tagatose 1,6-bisphosphate. ITP + D-Tagatose 6-phosphate <=> IDP + D-Tagatose 1,6-bisphosphate (R03239, EC 2.7.1.11). Catalysed by 6-phosphofructokinase 1: 125186914, PFK2, PFK4, 125196685, 125211493, 125202846, PFK6, 125215326.
alpha-D-Galactose 1-phosphate <=> UDP-alpha-D-galactose. UTP + alpha-D-Galactose 1-phosphate <=> Diphosphate + UDP-alpha-D-galactose (R00502, EC 2.7.7.64). Catalysed by UDP-sugar pyrophosphorylase: 125218199, 125208178.
Lactose => alpha-D-Glucose + D-Galactose. Lactose + H2O <=> alpha-D-Glucose + D-Galactose (R01678, EC 3.2.1.23). Catalysed by beta-galactosidase: 125193958; beta-galactosidase: 125206532.
alpha-D-Glucose <=> alpha-D-Glucose 6-phosphate. ATP + alpha-D-Glucose <=> ADP + alpha-D-Glucose 6-phosphate (R01786, EC 2.7.1.1). Catalysed by hexokinase: 125189227, 125190253, HXK3 (125204422), 125191761, 125208230.
Galactan => D-Galactose. Galactan + H2O <=> D-Galactose + Galactan (R01105, EC 3.2.1.23). Catalysed by beta-galactosidase: 125193958.
UDP-alpha-D-galactose => alpha-D-Galactosyl-(1->3)-1D-myo-inositol. UDP-alpha-D-galactose + myo-Inositol <=> UDP + alpha-D-Galactosyl-(1->3)-1D-myo-inositol (R01192, EC 2.4.1.123). Catalysed by inositol 3-alpha-galactosyltransferase: 125185593, 125207197, 125207361, 125194127, 125194352, 125194821, 125208269, 125223658, 125215236, 125224233.
alpha-D-Galactosyl-(1->3)-1D-myo-inositol <=> D-Galactose + myo-Inositol. alpha-D-Galactosyl-(1->3)-1D-myo-inositol + H2O <=> myo-Inositol + D-Galactose (R01194, EC 3.2.1.22). Catalysed by alpha-galactosidase: 125190691, 125216425, 125193401, 125220176, 125202684, 125215427.
Sucrose + alpha-D-Galactosyl-(1->3)-1D-myo-inositol => Raffinose. alpha-D-Galactosyl-(1->3)-1D-myo-inositol + Sucrose <=> myo-Inositol + Raffinose (R02411, EC 2.4.1.82). Catalysed by raffinose synthase: 125186934, 125187453, 125188250, 125188389, SIP2 (125204996), 125208028, 125201102, 125222786, 125223941.
Raffinose => Sucrose. Raffinose + H2O <=> D-Galactose + Sucrose (R01103, EC 3.2.1.22). Catalysed by alpha-galactosidase: 125190691, 125216425, 125193401, 125220176, 125202684, 125215427.
Sucrose => D-Glucose + D-Fructose. Sucrose + H2O <=> D-Fructose + D-Glucose (R00801, EC 3.2.1.20, 3.2.1.26). Catalysed by alpha-glucosidase: 125208466; beta-fructofuranosidase: 125190137, 125207264, 125222102, 125203708, 125215274.
Raffinose => Melibiose. Raffinose + H2O <=> Melibiose + D-Fructose (R02410, EC 3.2.1.26). Catalysed by beta-fructofuranosidase: 125190137, 125207264, 125222102, 125203708, 125215274.
Melibiose => D-Galactose + D-Glucose. Melibiose + H2O <=> D-Galactose + D-Glucose (R01101, EC 3.2.1.22). Catalysed by alpha-galactosidase: 125190691, 125216425, 125193401, 125220176, 125202684, 125215427.
Raffinose => Stachyose. alpha-D-Galactosyl-(1->3)-1D-myo-inositol + Raffinose <=> myo-Inositol + Stachyose (R03418, EC 2.4.1.67). Catalysed by stachyose synthetase: 125194355, 125211898, 125222259.
Stachyose => D-Galactose + Raffinose. Stachyose + H2O <=> Raffinose + D-Galactose (R03634, EC 3.2.1.22). Catalysed by alpha-galactosidase: 125190691, 125216425, 125193401, 125220176, 125202684, 125215427.
Stachyose => D-Gal alpha 1->6D-Gal alpha 1->6D-Glucose. Stachyose + H2O <=> D-Gal alpha 1->6D-Gal alpha 1->6D-Glucose + D-Fructose (R03635, EC 3.2.1.26). Catalysed by beta-fructofuranosidase: 125190137, 125207264, 125222102, 125203708, 125215274.
D-Gal alpha 1->6D-Gal alpha 1->6D-Glucose => Melibiose + D-Galactose. D-Gal alpha 1->6D-Gal alpha 1->6D-Glucose + H2O <=> D-Galactose + Melibiose (R05549, EC 3.2.1.22). Catalysed by alpha-galactosidase: 125190691, 125216425, 125193401, 125220176, 125202684, 125215427.
D-Glucose 1-phosphate <=> UDP-glucose. UTP + D-Glucose 1-phosphate <=> Diphosphate + UDP-glucose (R00289, EC 2.7.7.64, 2.7.7.9). Catalysed by UTP--glucose-1-phosphate uridylyltransferase: 125200932, 125201565, 125214991; UDP-sugar pyrophosphorylase: 125218199, 125208178.
D-Glucose 1-phosphate <=> alpha-D-Glucose 6-phosphate (R00959, EC 5.4.2.2). Catalysed by phosphoglucomutase: 125198012, 125214301, 125214412, 125223420.
3-beta-D-Galactosyl-sn-glycerol <=> Glycerol + D-Galactose. 3-beta-D-Galactosyl-sn-glycerol + H2O <=> D-Galactose + Glycerol (R01104, EC 3.2.1.22). Catalysed by alpha-galactosidase: 125190691, 125216425, 125193401, 125220176, 125202684, 125215427.
Epimelibiose <=> D-Mannose + D-Galactose. Epimelibiose + H2O <=> D-Mannose + D-Galactose (R01329, EC 3.2.1.22). Catalysed by alpha-galactosidase: 125190691, 125216425, 125193401, 125220176, 125202684, 125215427.
Melibiitol <=> D-Sorbitol + D-Galactose. Melibiitol + H2O <=> D-Sorbitol + D-Galactose (R02926, EC 3.2.1.22). Catalysed by alpha-galactosidase: 125190691, 125216425, 125193401, 125220176, 125202684, 125215427.
